Phf7
Organism: Mus musculus (translated from human by orthology)
Identifier: Q9DAG9
Protein name: E3 ubiquitin-protein ligase PHF7

Regulation collected from pathway and interaction resources:
1. Binding partners, no direction known: App [HINT, InnateDB; PMID 21244100, 21832049]; Ikbkg [InnateDB, Lit-BM-17; PMID 20098747]